Solute transport > carrier-mediated transport > phosphate transporter (PHT2)
Zoysia japonica ssp. nagirizaki, MapMan bin assignment (PLAZA 5.0)

Identifier: 24.2.17
Parent bin: Solute transport > carrier-mediated transport

Genes assigned to this bin (1):
- Zjn_sc00037.1.g02730.1.sm.mk
